L-tryptophan biosynthesis in Arcanobacterium buesumense

Class: Amino-acid biosynthesis. Proteins placed by automatic annotation (unreviewed entries).

Sub-pathway: L-tryptophan from chorismate
Step 5 of 5: tryptophan synthase (EC 4.2.1.20). Genes: trpB (HC352_01160, A0A6H2EKR6)
  (1S,2R)-1-C-(indol-3-yl)glycerol 3-phosphate + L-serine = D-glyceraldehyde 3-phosphate + L-tryptophan + H2O [RHEA:10532]
